# Protein biosynthesis > ribosome biogenesis > large ribosomal subunit (LSU) > LSU processome > pre-60S ribosomal subunit nuclear export > export factor (ARX1)

Organism: Hordeum vulgare
Source: MapMan bin assignment (PLAZA 5.0)

Genes assigned to this bin (1):
- Horvu_MOREX_1H01G380300

Identifier: 17.1.2.2.2.2
Parent bin: Protein biosynthesis > ribosome biogenesis > large ribosomal subunit (LSU) > LSU processome > pre-60S ribosomal subunit nuclear export
